Disease: peroxisome biogenesis disorder 6A
Species: Mus musculus
Database: Rat Genome Database disease ontology annotations
Description: A Zellweger syndrome that has material basis in homozygous or compound heterozygous mutation in the PEX10 gene on chromosome 1p36.
Identifier: DOID:0080481
Synonyms: PBD6A; Peroxisome Biogenesis Disorder 6A (Zellweger)
Parent terms: is a peroxisomal biogenesis disorder; is a Zellweger syndrome
Evidence codes: ISO sequence orthology

Genes annotated directly (1):
- Pex10 (peroxisomal biogenesis factor 10): ISO from OMIM; ISO from ClinVar PMID:10862081
